L-proline biosynthesis in Indibacter alkaliphilus LW1

Class: Amino-acid biosynthesis. Proteins placed by automatic annotation (unreviewed entries).

Sub-pathway: L-glutamate 5-semialdehyde from L-glutamate
Step 1 of 2: glutamate 5-kinase (EC 2.7.2.11). Genes: proB (A33Q_2875, S2E0E2)
  L-glutamate + ATP = L-glutamyl 5-phosphate + ADP [RHEA:14877]
Step 2 of 2: glutamate-5-semialdehyde dehydrogenase (EC 1.2.1.41). Genes: proA (A33Q_2876, S2D9G6)
  L-glutamate 5-semialdehyde + phosphate + NADP(+) = L-glutamyl 5-phosphate + NADPH + H(+) [RHEA:19541]

Sub-pathway: L-proline from L-glutamate 5-semialdehyde
Step 1 of 1: pyrroline-5-carboxylate reductase (EC 1.5.1.2). Genes: proC (A33Q_3326, S2DSU1)
  L-proline + NAD(+) = (S)-1-pyrroline-5-carboxylate + NADH + 2 H(+) [RHEA:14105]
  L-proline + NADP(+) = (S)-1-pyrroline-5-carboxylate + NADPH + 2 H(+) [RHEA:14109]

Not placed at a step:
Other members. Genes: A33Q_0577 (S2DKX7)
